Tricarboxylic acid cycle in Adonisia turfae CCMR0081

Class: Carbohydrate metabolism. Proteins placed by automatic annotation (unreviewed entries).

Sub-pathway: isocitrate from oxaloacetate
Step 1 of 2: citrate synthase (unknown stereospecificity) (EC 2.3.3.16); citrate (Si)-synthase (EC 2.3.3.1). Genes: DXZ20_29005 (A0A6M0RUN9)
  oxaloacetate + acetyl-CoA + H2O = citrate + CoA + H(+) [RHEA:16845]
Step 2 of 2: aconitate hydratase (EC 4.2.1.3); 2-methylisocitrate dehydratase (EC 4.2.1.99). Genes: acnB (DXZ20_13875, A0A6M0RKG9)
  citrate = D-threo-isocitrate [RHEA:10336]
  (2S,3R)-3-hydroxybutane-1,2,3-tricarboxylate = 2-methyl-cis-aconitate + H2O [RHEA:17941]
